Organism: Dermatophilus congolensis. Proteins placed by automatic annotation (unreviewed entries).

Sub-pathway: D-fructose 6-phosphate from N-acetylneuraminate
Step 3 of 5: N-acylglucosamine-6-phosphate 2-epimerase (EC 5.1.3.9). Genes: nanE (SAMEA4475696_00318, A0A239V6K2)
  an N-acyl-D-glucosamine 6-phosphate = an N-acyl-D-mannosamine 6-phosphate [RHEA:23932]
Step 5 of 5: glucosamine-6-phosphate deaminase (EC 3.5.99.6). Genes: nagB (SAMEA4475696_00306, A0A239V6K7)
  alpha-D-glucosamine 6-phosphate + H2O = beta-D-fructose 6-phosphate + NH4(+) [RHEA:12172]

Pathway: N-acetylneuraminate degradation (amino-sugar metabolism) in Dermatophilus congolensis.
